# Protein homeostasis > ubiquitin-proteasome system > ubiquitin-fold protein deconjugation > RUB deconjugation > deneddylase activities

Organism: Petunia axillaris
Source: MapMan bin assignment (PLAZA 5.0)

Protein homeostasis > ubiquitin-proteasome system > ubiquitin-fold protein deconjugation > RUB deconjugation > deneddylase activities > hydrolase (UCH1/2) (1):
Peaxi162Scf00293g00517

Protein homeostasis > ubiquitin-proteasome system > ubiquitin-fold protein deconjugation > RUB deconjugation > deneddylase activities > hydrolase (UCH3) (2):
Peaxi162Scf00260g00418, Peaxi162Scf00190g01214

Protein homeostasis > ubiquitin-proteasome system > ubiquitin-fold protein deconjugation > RUB deconjugation > deneddylase activities > deneddylase (DEN1) (1):
Peaxi162Scf00155g00071

Identifier: 19.2.3.3.2
Parent bin: Protein homeostasis > ubiquitin-proteasome system > ubiquitin-fold protein deconjugation > RUB deconjugation
Child terms with annotated genes: Protein homeostasis > ubiquitin-proteasome system > ubiquitin-fold protein deconjugation > RUB deconjugation > deneddylase activities > hydrolase (UCH1/2) (1); Protein homeostasis > ubiquitin-proteasome system > ubiquitin-fold protein deconjugation > RUB deconjugation > deneddylase activities > hydrolase (UCH3) (2); Protein homeostasis > ubiquitin-proteasome system > ubiquitin-fold protein deconjugation > RUB deconjugation > deneddylase activities > deneddylase (DEN1) (1)
